One subsystem of EMBL GEMs Hoeflea phototrophica DFL 43, a genome-scale metabolic model of Hoeflea phototrophica DFL 43: 3 reactions and 1 gene.
The model file names no subsystems; reactions are grouped by the subsystem or pathway that their identifiers have in BiGG, VMH, KEGG or MetaCyc, so a group may be only a fragment of its pathway.

1. Mannase
   H2O + Mannotetraose → D-Mannose + Mannotriose (beta-1,4)  (cytosol)
   Genes: WP_007199613.1

2. Mannase
   H2O + Mannotriose (beta-1,4) → D-Mannose + Mannobiose (beta-1,4)  (cytosol)
   Genes: WP_007199613.1

3. Mannase
   H2O + Mannobiose (beta-1,4) → 2 D-Mannose  (cytosol)
   Genes: WP_007199613.1

Subsystem: Mannan Metabolism